Organism: Phyllostachys edulis
Source: MapMan bin assignment (PLAZA 5.0)

Genes assigned to this bin (2):
- PH02Gene38745
- PH02Gene47842

MapMan bin: Vesicle trafficking > endocytic trafficking > Retromer-mediated protein recycling > Retromer complex > component VPS29
Identifier: 22.4.2.1.2
Parent bin: Vesicle trafficking > endocytic trafficking > Retromer-mediated protein recycling > Retromer complex
